# Citrate cycle (TCA cycle) - Corynebacterium stationis
KEGG pathway csta00020
Organism: Corynebacterium stationis (Prokaryotes > Bacteria > Actinomycetota > Corynebacterium)
Genes are placed on KEGG's reference pathway by orthology. The organism may not use every step.
Class: Metabolism > Carbohydrate metabolism

Citrate cycle (TCA cycle, Krebs cycle) (module M00009, complete in this genome)
(1) Acetyl-CoA + Oxaloacetate <=> Citrate. Citrate + CoA <=> Acetyl-CoA + H2O + Oxaloacetate (R00351, EC 2.3.3.1). Catalysed by citrate synthase: CSTAT_09470.
(2) Citrate <=> Isocitrate. Citrate <=> cis-Aconitate + H2O (R01325, EC 4.2.1.3). Catalysed by aconitate hydratase: acnA (CSTAT_06660). Then: Isocitrate <=> cis-Aconitate + H2O (R01900, EC 4.2.1.3). Catalysed by aconitate hydratase: acnA. Alternatively: Citrate <=> Isocitrate (R01324, EC 4.2.1.3). Catalysed by aconitate hydratase: acnA.
(3) Isocitrate => 2-Oxoglutarate. Isocitrate + NADP+ <=> Oxalosuccinate + NADPH + H+ (R01899, EC 1.1.1.42). Catalysed by isocitrate dehydrogenase: CSTAT_02920. Then: Oxalosuccinate <=> 2-Oxoglutarate + CO2 (R00268, EC 1.1.1.42). Catalysed by isocitrate dehydrogenase: CSTAT_02920. Alternatively: Isocitrate + NADP+ <=> 2-Oxoglutarate + CO2 + NADPH + H+ (R00267, EC 1.1.1.42). Catalysed by isocitrate dehydrogenase: CSTAT_02920.
(4) 2-Oxoglutarate + Enzyme N6-(lipoyl)lysine => [Dihydrolipoyllysine-residue succinyltransferase] S-succinyldihydrolipoyllysine. 2-Oxoglutarate + Thiamin diphosphate <=> 3-Carboxy-1-hydroxypropyl-ThPP + CO2 (R00621, EC 1.2.4.2). Catalysed by multifunctional 2-oxoglutarate metabolism enzyme: kgd (CSTAT_08270). Then: 3-Carboxy-1-hydroxypropyl-ThPP + Enzyme N6-(lipoyl)lysine <=> [Dihydrolipoyllysine-residue succinyltransferase] S-succinyldihydrolipoyllysine + Thiamin diphosphate (R03316, EC 1.2.4.2). Catalysed by multifunctional 2-oxoglutarate metabolism enzyme: kgd. Alternatively: 2-Oxoglutarate + Enzyme N6-(lipoyl)lysine <=> [Dihydrolipoyllysine-residue succinyltransferase] S-succinyldihydrolipoyllysine + CO2 (R01700, EC 1.2.4.2). Catalysed by multifunctional 2-oxoglutarate metabolism enzyme: kgd.
(5) [Dihydrolipoyllysine-residue succinyltransferase] S-succinyldihydrolipoyllysine <=> Succinyl-CoA + Enzyme N6-(dihydrolipoyl)lysine. Succinyl-CoA + Enzyme N6-(dihydrolipoyl)lysine <=> CoA + [Dihydrolipoyllysine-residue succinyltransferase] S-succinyldihydrolipoyllysine (R02570, EC 2.3.1.61). Catalysed by multifunctional 2-oxoglutarate metabolism enzyme: kgd.
(6) Enzyme N6-(dihydrolipoyl)lysine <=> Enzyme N6-(lipoyl)lysine. Enzyme N6-(dihydrolipoyl)lysine + NAD+ <=> Enzyme N6-(lipoyl)lysine + NADH + H+ (R07618, EC 1.8.1.4). Catalysed by dihydrolipoyl dehydrogenase: CSTAT_01800.
(7) Succinyl-CoA <=> Succinate. ATP + Succinate + CoA <=> ADP + Orthophosphate + Succinyl-CoA (R00405, EC 6.2.1.5). Catalysed by succinyl-CoA synthetase alpha subunit: CSTAT_00120; succinyl-CoA synthetase beta subunit: CSTAT_00115. Alternatively: Succinyl-CoA + Acetate <=> Acetyl-CoA + Succinate (R10343, EC 2.8.3.18). Catalysed by succinyl-CoA:acetate CoA-transferase: CSTAT_11040.
(8) Succinate <=> Fumarate. Quinone + Succinate <=> Hydroquinone + Fumarate (R02164, EC 1.3.5.1). Catalysed by succinate dehydrogenase flavoprotein subunit: sdhA (CSTAT_01815); succinate dehydrogenase iron-sulfur subunit: CSTAT_01820; succinate dehydrogenase cytochrome b subunit: CSTAT_01810.
(9) Fumarate <=> (S)-Malate. (S)-Malate <=> Fumarate + H2O (R01082, EC 4.2.1.2). Catalysed by fumarate hydratase, class II: aspA (CSTAT_08805).
(10) (S)-Malate => Oxaloacetate. (S)-Malate + NAD+ <=> Oxaloacetate + NADH + H+ (R00342, EC 1.1.1.37). Catalysed by malate dehydrogenase: CSTAT_10245. Alternatively: (S)-Malate + Quinone <=> Oxaloacetate + Hydroquinone (R00361, EC 1.1.5.4). Catalysed by malate dehydrogenase (quinone): CSTAT_05430.

Pyruvate oxidation, pyruvate => acetyl-CoA (module M00307, complete in this genome)
(1) Pyruvate + Thiamin diphosphate => 2-(alpha-Hydroxyethyl)thiamine diphosphate. Pyruvate + Thiamin diphosphate <=> 2-(alpha-Hydroxyethyl)thiamine diphosphate + CO2 (R00014, EC 1.2.4.1). Catalysed by pyruvate dehydrogenase E1 component: CSTAT_04420.
(2) 2-(alpha-Hydroxyethyl)thiamine diphosphate + Enzyme N6-(lipoyl)lysine <=> [Dihydrolipoyllysine-residue acetyltransferase] S-acetyldihydrolipoyllysine + Thiamin diphosphate (R03270, EC 1.2.4.1). Catalysed by pyruvate dehydrogenase E1 component: CSTAT_04420.
(3) [Dihydrolipoyllysine-residue acetyltransferase] S-acetyldihydrolipoyllysine <=> Acetyl-CoA + Enzyme N6-(dihydrolipoyl)lysine. Acetyl-CoA + Enzyme N6-(dihydrolipoyl)lysine <=> CoA + [Dihydrolipoyllysine-residue acetyltransferase] S-acetyldihydrolipoyllysine (R02569, EC 2.3.1.12). Catalysed by pyruvate dehydrogenase E2 component (dihydrolipoyllysine-residue acetyltransferase): CSTAT_04630.
  Alternative to steps 1-3: Pyruvate => Acetyl-CoA. Pyruvate + CoA + NAD+ <=> Acetyl-CoA + CO2 + NADH + H+ (R00209, EC 1.2.1.104). Catalysed by pyruvate dehydrogenase E1 component: CSTAT_04420; dihydrolipoyl dehydrogenase: CSTAT_01800; pyruvate dehydrogenase E2 component (dihydrolipoyllysine-residue acetyltransferase): CSTAT_04630.
(4) Enzyme N6-(dihydrolipoyl)lysine <=> Enzyme N6-(lipoyl)lysine. Reaction R07618 (CSTAT_01800), as in step 6 of module M00009.

Further reactions
  Oxaloacetate => Phosphoenolpyruvate. GTP + Oxaloacetate <=> GDP + Phosphoenolpyruvate + CO2 (R00431, EC 4.1.1.32). Catalysed by phosphoenolpyruvate carboxykinase (GTP): CSTAT_12025.
  Oxaloacetate => Phosphoenolpyruvate. ITP + Oxaloacetate <=> IDP + Phosphoenolpyruvate + CO2 (R00726, EC 4.1.1.32). Catalysed by phosphoenolpyruvate carboxykinase (GTP): CSTAT_12025.
  Pyruvate => Oxaloacetate. ATP + Pyruvate + HCO3- <=> ADP + Orthophosphate + Oxaloacetate (R00344, EC 6.4.1.1). Catalysed by pyruvate carboxylase: CSTAT_03070.

Modules complete in this genome
  Citrate cycle, first carbon oxidation, oxaloacetate => 2-oxoglutarate (M00010)
  Citrate cycle, second carbon oxidation, 2-oxoglutarate => oxaloacetate (M00011)
  Gluconeogenesis, oxaloacetate => fructose-6P (M00003)
  Citrate cycle (TCA cycle, Krebs cycle) (M00009)
  Pyruvate oxidation, pyruvate => acetyl-CoA (M00307)
  Methylcitrate cycle (M00982)
